RNA processing > pre-mRNA splicing > U2-type-intron-specific major spliceosome > U4/U6 small nuclear ribonucleoprotein particle (snRNP)
Brachypodium distachyon, MapMan bin assignment (PLAZA 5.0)

Identifier: 16.2.1.3
Parent bin: RNA processing > pre-mRNA splicing > U2-type-intron-specific major spliceosome
Child terms with annotated genes: RNA processing > pre-mRNA splicing > U2-type-intron-specific major spliceosome > U4/U6 small nuclear ribonucleoprotein particle (snRNP) > protein factor (PRPF3) (1); RNA processing > pre-mRNA splicing > U2-type-intron-specific major spliceosome > U4/U6 small nuclear ribonucleoprotein particle (snRNP) > protein factor (PRPF4) (1); RNA processing > pre-mRNA splicing > U2-type-intron-specific major spliceosome > U4/U6 small nuclear ribonucleoprotein particle (snRNP) > protein factor (PRPF31) (1); RNA processing > pre-mRNA splicing > U2-type-intron-specific major spliceosome > U4/U6 small nuclear ribonucleoprotein particle (snRNP) > protein factor (NHP2L1/SNU13) (3)

RNA processing > pre-mRNA splicing > U2-type-intron-specific major spliceosome > U4/U6 small nuclear ribonucleoprotein particle (snRNP) > protein factor (PRPF3) (1):
LOC100834120

RNA processing > pre-mRNA splicing > U2-type-intron-specific major spliceosome > U4/U6 small nuclear ribonucleoprotein particle (snRNP) > protein factor (PRPF4) (1):
- LOC100846442 (U4/U6 small nuclear ribonucleoprotein PRP4-like protein)

RNA processing > pre-mRNA splicing > U2-type-intron-specific major spliceosome > U4/U6 small nuclear ribonucleoprotein particle (snRNP) > protein factor (PRPF31) (1):
LOC100828224

RNA processing > pre-mRNA splicing > U2-type-intron-specific major spliceosome > U4/U6 small nuclear ribonucleoprotein particle (snRNP) > protein factor (NHP2L1/SNU13) (3):
LOC100824602, LOC100824839, LOC100844088
